# Cationic antimicrobial peptide (CAMP) resistance - Borrelia recurrentis
KEGG pathway bre01503
Organism: Borrelia recurrentis (Prokaryotes > Bacteria > Spirochaetota > Borrelia)
The steps and any description are KEGG's general ones. This genome's genes are matched to them by orthology.
Class: Human Diseases > Drug resistance: antimicrobial

[Genes]
BRE_672: N-acetylmuramoyl-L-alanine amidase [K01448; EC 3.5.1.28]
BRE_800: trypsin-like serine protease, typically periplasmic, contain C-terminal PDZ domain [K04771; EC 3.4.21.107]
BRE_411: peptidyl-prolyl cis-trans isomerase [K03767; EC 5.2.1.8]
